Histidine metabolism - Pseudomonas alloputida
KEGG pathway pald00340
Organism: Pseudomonas alloputida (Prokaryotes > Bacteria > other Gammaproteobacteria > Pseudomonas)
Derived from the reference map by orthology, which does not show that the pathway is active here.
Class: Metabolism > Amino acid metabolism

Histidine biosynthesis, PRPP => histidine (module M00026, complete in this genome)
(1) 5-Phospho-alpha-D-ribose 1-diphosphate <=> 1-(5-Phospho-D-ribosyl)-ATP. 1-(5-Phospho-D-ribosyl)-ATP + Diphosphate <=> ATP + 5-Phospho-alpha-D-ribose 1-diphosphate (R01071, EC 2.4.2.17). Catalysed by ATP phosphoribosyltransferase: hisG (LU682_005145); ATP phosphoribosyltransferase regulatory subunit: LU682_026665.
(2) 1-(5-Phospho-D-ribosyl)-ATP => Phosphoribosyl-AMP. 1-(5-Phospho-D-ribosyl)-ATP + H2O <=> Phosphoribosyl-AMP + Diphosphate (R04035, EC 3.6.1.31). Catalysed by phosphoribosyl-ATP pyrophosphohydrolase: LU682_027300.
(3) Phosphoribosyl-AMP => 5-(5-Phospho-D-ribosylaminoformimino)-1-(5-phosphoribosyl)-imidazole-4-carboxamide. Phosphoribosyl-AMP + H2O <=> 5-(5-Phospho-D-ribosylaminoformimino)-1-(5-phosphoribosyl)-imidazole-4-carboxamide (R04037, EC 3.5.4.19). Catalysed by phosphoribosyl-AMP cyclohydrolase: hisI (LU682_027295).
(4) 5-(5-Phospho-D-ribosylaminoformimino)-1-(5-phosphoribosyl)-imidazole-4-carboxamide <=> N-(5'-Phospho-D-1'-ribulosylformimino)-5-amino-1-(5''-phospho-D-ribosyl)-4-imidazolecarboxamide (R04640, EC 5.3.1.16). Catalysed by phosphoribosylformimino-5-aminoimidazole carboxamide ribotide isomerase: hisA (LU682_001380).
(5) N-(5'-Phospho-D-1'-ribulosylformimino)-5-amino-1-(5''-phospho-D-ribosyl)-4-imidazolecarboxamide => D-erythro-1-(Imidazol-4-yl)glycerol 3-phosphate. N-(5'-Phospho-D-1'-ribulosylformimino)-5-amino-1-(5''-phospho-D-ribosyl)-4-imidazolecarboxamide + L-Glutamine <=> D-erythro-1-(Imidazol-4-yl)glycerol 3-phosphate + 1-(5'-Phosphoribosyl)-5-amino-4-imidazolecarboxamide + L-Glutamate (R04558, EC 4.3.2.10). Catalysed by imidazole glycerol-phosphate synthase subunit HisF: hisF (LU682_001385); imidazole glycerol-phosphate synthase subunit HisH: hisH (LU682_001370).
(6) D-erythro-1-(Imidazol-4-yl)glycerol 3-phosphate => 3-(Imidazol-4-yl)-2-oxopropyl phosphate. D-erythro-1-(Imidazol-4-yl)glycerol 3-phosphate <=> 3-(Imidazol-4-yl)-2-oxopropyl phosphate + H2O (R03457, EC 4.2.1.19). Catalysed by imidazoleglycerol-phosphate dehydratase: hisB (LU682_001365).
(7) 3-(Imidazol-4-yl)-2-oxopropyl phosphate <=> L-Histidinol phosphate. L-Histidinol phosphate + 2-Oxoglutarate <=> 3-(Imidazol-4-yl)-2-oxopropyl phosphate + L-Glutamate (R03243, EC 2.6.1.9). Catalysed by histidinol-phosphate aminotransferase: hisC (LU682_005155).
(8) L-Histidinol phosphate => L-Histidinol. L-Histidinol phosphate + H2O <=> L-Histidinol + Orthophosphate (R03013, EC 3.1.3.15). Catalysed by histidinol-phosphatase: hisN (LU682_014745).
(9) L-Histidinol => L-Histidinal. L-Histidinol + NAD+ <=> L-Histidinal + NADH + H+ (R03012, EC 1.1.1.23). Catalysed by histidinol dehydrogenase: hisD (LU682_005150).
(10) L-Histidinal => L-Histidine. L-Histidinal + H2O + NAD+ <=> L-Histidine + NADH + H+ (R01163, EC 1.1.1.23). Catalysed by histidinol dehydrogenase: hisD.

Histidine degradation, histidine => N-formiminoglutamate => glutamate (module M00045, complete in this genome)
(1) L-Histidine => Urocanate. L-Histidine <=> Urocanate + Ammonia (R01168, EC 4.3.1.3). Catalysed by histidine ammonia-lyase: hutH (LU682_027385).
(2) Urocanate => 4-Imidazolone-5-propanoate. 4-Imidazolone-5-propanoate <=> Urocanate + H2O (R02914, EC 4.2.1.49). Catalysed by urocanate hydratase: hutU (LU682_027390).
(3) 4-Imidazolone-5-propanoate => N-Formimino-L-glutamate. 4-Imidazolone-5-propanoate + H2O <=> N-Formimino-L-glutamate (R02288, EC 3.5.2.7). Catalysed by imidazolonepropionase: hutI (LU682_027375).
(4) N-Formimino-L-glutamate => N-Formyl-L-glutamate. N-Formimino-L-glutamate + H2O <=> N-Formyl-L-glutamate + Ammonia (R02286, EC 3.5.3.13). Catalysed by formimidoylglutamate deiminase: LU682_027405.
(5) N-Formyl-L-glutamate => L-Glutamate. N-Formyl-L-glutamate + H2O <=> Formate + L-Glutamate (R00525, EC 3.5.1.68). Catalysed by N-formylglutamate deformylase: hutG (LU682_027370).

Further reactions
* Imidazole-4-acetaldehyde => Imidazole-4-acetate. Imidazole-4-acetaldehyde + NAD+ + H2O <=> Imidazole-4-acetate + NADH + H+ (R04065, EC 1.2.1.3). Catalysed by aldehyde dehydrogenase (NAD+): LU682_013865.
* N-Methylhistamine => Methylimidazole acetaldehyde. N-Methylhistamine + H2O + Oxygen <=> Methylimidazole acetaldehyde + Ammonia + Hydrogen peroxide (R04674, EC 1.4.3.4). Catalysed by monoamine oxidase: LU682_027140.

Modules complete in this genome
* Histidine biosynthesis, PRPP => histidine (M00026)
* Histidine degradation, histidine => N-formiminoglutamate => glutamate (M00045)
